A KEGG organism pathway
Organism: Borreliella andersonii (Prokaryotes > Bacteria > Spirochaetota > Borreliella)
The steps and any description are KEGG's general ones. This genome's genes are matched to them by orthology.
Only part of this genome's gene assignments is listed here.

Reactions
- UDP-N-acetyl-alpha-D-glucosamine => UDP-N-acetyl-3-(1-carboxyvinyl)-D-glucosamine. Phosphoenolpyruvate + UDP-N-acetyl-alpha-D-glucosamine <=> UDP-N-acetyl-3-(1-carboxyvinyl)-D-glucosamine + Orthophosphate (R00660, EC 2.5.1.7). Catalysed by UDP-N-acetylglucosamine 1-carboxyvinyltransferase: murA (QIA45_02360).
- UDP-N-acetyl-3-(1-carboxyvinyl)-D-glucosamine => UDP-N-acetylmuramate. UDP-N-acetylmuramate + NAD+ <=> UDP-N-acetyl-3-(1-carboxyvinyl)-D-glucosamine + NADH + H+ (R03191, EC 1.3.1.98). Catalysed by UDP-N-acetylmuramate dehydrogenase: murB (QIA45_02975).
- UDP-N-acetylmuramate => UDP-N-acetylmuramoyl-L-alanine. ATP + UDP-N-acetylmuramate + L-Alanine <=> ADP + Orthophosphate + UDP-N-acetylmuramoyl-L-alanine (R03193, EC 6.3.2.8). Catalysed by UDP-N-acetylmuramate--alanine ligase: murC (QIA45_04115).
- UDP-N-acetylmuramoyl-L-alanine => UDP-N-acetylmuramoyl-L-alanyl-D-glutamate. ATP + UDP-N-acetylmuramoyl-L-alanine + D-Glutamate <=> ADP + Orthophosphate + UDP-N-acetylmuramoyl-L-alanyl-D-glutamate (R02783, EC 6.3.2.9). Catalysed by UDP-N-acetylmuramoylalanine--D-glutamate ligase: murD (QIA45_02910).
- UDPMurNAc(oyl-L-Ala-D-gamma-Glu-L-Lys-D-Ala-D-Ala) + di-trans,poly-cis-Undecaprenyl phosphate => MurAc(oyl-L-Ala-D-gamma-Glu-L-Lys-D-Ala-D-Ala)-diphospho-undecaprenol. UDPMurNAc(oyl-L-Ala-D-gamma-Glu-L-Lys-D-Ala-D-Ala) + di-trans,poly-cis-Undecaprenyl phosphate <=> UMP + MurAc(oyl-L-Ala-D-gamma-Glu-L-Lys-D-Ala-D-Ala)-diphospho-undecaprenol (R05629, EC 2.7.8.13). Catalysed by phospho-N-acetylmuramoyl-pentapeptide-transferase: mraY (QIA45_01500).
- MurAc(oyl-L-Ala-D-gamma-Glu-L-Lys-D-Ala-D-Ala)-diphospho-undecaprenol => Undecaprenyl-diphospho-N-acetylmuramoyl-(N-acetylglucosamine)-L-alanyl-gamma-D-glutamyl-L-lysyl-D-alanyl-D-alanine. MurAc(oyl-L-Ala-D-gamma-Glu-L-Lys-D-Ala-D-Ala)-diphospho-undecaprenol + UDP-N-acetyl-alpha-D-glucosamine <=> Undecaprenyl-diphospho-N-acetylmuramoyl-(N-acetylglucosamine)-L-alanyl-gamma-D-glutamyl-L-lysyl-D-alanyl-D-alanine + UDP (R05662, EC 2.4.1.227). Catalysed by UDP-N-acetylglucosamine--N-acetylmuramyl-(pentapeptide) pyrophosphoryl-undecaprenol N-acetylglucosamine transferase: murG (QIA45_03860).
- UDP-N-acetylmuramoyl-L-alanyl-D-glutamyl-6-carboxy-L-lysyl-D-alanyl-D-alanine + di-trans,poly-cis-Undecaprenyl phosphate => Undecaprenyl-diphospho-N-acetylmuramoyl-L-alanyl-D-glutamyl-meso-2,6-diaminopimeloyl-D-alanyl-D-alanine. UDP-N-acetylmuramoyl-L-alanyl-D-glutamyl-6-carboxy-L-lysyl-D-alanyl-D-alanine + di-trans,poly-cis-Undecaprenyl phosphate <=> UMP + Undecaprenyl-diphospho-N-acetylmuramoyl-L-alanyl-D-glutamyl-meso-2,6-diaminopimeloyl-D-alanyl-D-alanine (R05630, EC 2.7.8.13). Catalysed by phospho-N-acetylmuramoyl-pentapeptide-transferase: mraY.
- Undecaprenyl-diphospho-N-acetylmuramoyl-L-alanyl-D-glutamyl-meso-2,6-diaminopimeloyl-D-alanyl-D-alanine => Undecaprenyl-diphospho-N-acetylmuramoyl-(N-acetylglucosamine)-L-alanyl-D-glutamyl-meso-2,6-diaminopimeloyl-D-alanyl-D-alanine. Undecaprenyl-diphospho-N-acetylmuramoyl-L-alanyl-D-glutamyl-meso-2,6-diaminopimeloyl-D-alanyl-D-alanine + UDP-N-acetyl-alpha-D-glucosamine <=> Undecaprenyl-diphospho-N-acetylmuramoyl-(N-acetylglucosamine)-L-alanyl-D-glutamyl-meso-2,6-diaminopimeloyl-D-alanyl-D-alanine + UDP (R05032, EC 2.4.1.227). Catalysed by UDP-N-acetylglucosamine--N-acetylmuramyl-(pentapeptide) pyrophosphoryl-undecaprenol N-acetylglucosamine transferase: murG.
- UDP-N-acetyl-3-(1-carboxyvinyl)-D-glucosamine => UDP-N-acetylmuramate. UDP-N-acetylmuramate + NADP+ <=> UDP-N-acetyl-3-(1-carboxyvinyl)-D-glucosamine + NADPH + H+ (R03192, EC 1.3.1.98). Catalysed by UDP-N-acetylmuramate dehydrogenase: murB.
- trans,trans-Farnesyl diphosphate => di-trans,poly-cis-Undecaprenyl diphosphate. trans,trans-Farnesyl diphosphate + 8 Isopentenyl diphosphate <=> di-trans,poly-cis-Undecaprenyl diphosphate + 8 Diphosphate (R06447, EC 2.5.1.31). Catalysed by undecaprenyl diphosphate synthase: uppS (QIA45_00585).

Other genes on the map
- QIA45_00665: penicillin-binding protein [K03587; EC 3.4.16.4]
- ftsW (QIA45_01495): peptidoglycan glycosyltransferase [K03588; EC 2.4.99.28]
- QIA45_03685: penicillin-binding protein 1A [K05366; EC 2.4.99.28, 3.4.16.4]
- mrdA (QIA45_03615): penicillin-binding protein 2 [K05515; EC 3.4.16.4]
- rodA (QIA45_03620): peptidoglycan glycosyltransferase [K05837; EC 2.4.99.28]

Name of this pathway: Peptidoglycan biosynthesis - Borreliella andersonii
KEGG pathway band00550
Class: Metabolism > Glycan biosynthesis and metabolism

Peptidoglycan is a macromolecule made of long aminosugar strands cross-linked by short peptides. It forms the cell wall in bacteria surrounding the cytoplasmic membrane. The glycan strands are typically comprised of repeating N-acetylglucosamine (GlcNAc) and N-acetylmuramic acid (MurNAc) disaccharides. Each MurNAc is linked to a peptide of three to five amino acid residues. Disaccharide subunits are first assembled on the cytoplasmic side of the bacterial membrane on a polyisoprenoid anchor (lipid I and II). Polymerization of disaccharide subunits by transglycosylases and cross-linking of glycan strands by transpeptidases occur on the other side of the membrane. Bacterial cell wall biosynthesis inhibitors form a major class of antibiotics.
